Gut microbiome atlas model msp_0156: alpha-Linolenic acid metabolism
Organism: unclassified Parabacteroides (metagenomic species pangenome msp_0156)
3 reactions.
The model file names no subsystems; reactions are grouped by the subsystem or pathway that their identifiers have in BiGG, VMH, KEGG or MetaCyc, so a group may be only a fragment of its pathway.

1. rxn07679, EC 4.2.1.17, 4.2.1.74
   H2O + trans-2-Enoyl-OPC8-CoA -> 3-Hydroxy-OPC8-CoA  (cytosol)

2. rxn07683, EC 4.2.1.17, 4.2.1.74
   H2O + trans-2-Enoyl-OPC6-CoA -> 3-Hydroxy-OPC6-CoA  (cytosol)

3. rxn07687, EC 4.2.1.17, 4.2.1.74
   H2O + trans-2-Enoyl-OPC4-CoA -> 3-Hydroxy-OPC4-CoA  (cytosol)